# Amino sugar and nucleotide sugar metabolism - Vagococcus teuberi
KEGG pathway vte00520
Organism: Vagococcus teuberi (Prokaryotes > Bacteria > Bacilli > Vagococcus)
Genes are placed on KEGG's reference pathway by orthology. The organism may not use every step.
Class: Metabolism > Glycan biosynthesis and metabolism

## UDP-GlcNAc biosynthesis, prokaryotes, Fru-6P => UDP-GlcNAc (module M00909, complete in this genome)
1) D-Fructose 6-phosphate => D-Glucosamine 6-phosphate. L-Glutamine + D-Fructose 6-phosphate <=> L-Glutamate + D-Glucosamine 6-phosphate (R00768, EC 2.6.1.16). Catalysed by glutamine---fructose-6-phosphate transaminase (isomerizing): BHY08_05420.
2) D-Glucosamine 6-phosphate <=> alpha-D-Glucosamine 1-phosphate. alpha-D-Glucosamine 1-phosphate <=> D-Glucosamine 6-phosphate (R02060, EC 5.4.2.10). Catalysed by phosphoglucosamine mutase: BHY08_05425.
3) alpha-D-Glucosamine 1-phosphate => N-Acetyl-alpha-D-glucosamine 1-phosphate. Acetyl-CoA + alpha-D-Glucosamine 1-phosphate <=> CoA + N-Acetyl-alpha-D-glucosamine 1-phosphate (R05332, EC 2.3.1.157). Catalysed by bifunctional UDP-N-acetylglucosamine pyrophosphorylase / glucosamine-1-phosphate N-acetyltransferase: BHY08_02080.
4) N-Acetyl-alpha-D-glucosamine 1-phosphate => UDP-N-acetyl-alpha-D-glucosamine. UTP + N-Acetyl-alpha-D-glucosamine 1-phosphate <=> Diphosphate + UDP-N-acetyl-alpha-D-glucosamine (R00416, EC 2.7.7.23). Catalysed by bifunctional UDP-N-acetylglucosamine pyrophosphorylase / glucosamine-1-phosphate N-acetyltransferase: BHY08_02080.

## UDP-Glc biosynthesis, Glc => UDP-Glc (module M00549, complete in this genome)
1) alpha-D-Glucose => alpha-D-Glucose 6-phosphate. ATP + alpha-D-Glucose <=> ADP + alpha-D-Glucose 6-phosphate (R01786, EC 2.7.1.2). Catalysed by glucokinase: BHY08_05790.
2) alpha-D-Glucose 6-phosphate <=> D-Glucose 1-phosphate. D-Glucose 1-phosphate <=> alpha-D-Glucose 6-phosphate (R00959, EC 5.4.2.2). Catalysed by phosphoglucomutase: BHY08_01800, BHY08_06130.
3) D-Glucose 1-phosphate <=> UDP-glucose. UTP + D-Glucose 1-phosphate <=> Diphosphate + UDP-glucose (R00289, EC 2.7.7.9). Catalysed by UTP--glucose-1-phosphate uridylyltransferase: BHY08_06760.

## UDP-Gal biosynthesis, Gal => UDP-Gal (module M00554, complete in this genome)
1) alpha-D-Galactose => alpha-D-Galactose 1-phosphate. ATP + alpha-D-Galactose <=> ADP + alpha-D-Galactose 1-phosphate (R01092, EC 2.7.1.6). Catalysed by galactokinase: BHY08_03570.
2) alpha-D-Galactose 1-phosphate <=> UDP-alpha-D-galactose. UDP-glucose + alpha-D-Galactose 1-phosphate <=> D-Glucose 1-phosphate + UDP-alpha-D-galactose (R00955, EC 2.7.7.12). Catalysed by UDPglucose--hexose-1-phosphate uridylyltransferase: BHY08_03580, BHY08_06110.

## Further reactions
UDP-N-acetyl-alpha-D-glucosamine => UDP-N-acetyl-3-(1-carboxyvinyl)-D-glucosamine. Phosphoenolpyruvate + UDP-N-acetyl-alpha-D-glucosamine <=> UDP-N-acetyl-3-(1-carboxyvinyl)-D-glucosamine + Orthophosphate (R00660, EC 2.5.1.7). Catalysed by UDP-N-acetylglucosamine 1-carboxyvinyltransferase: BHY08_03720, BHY08_06430.
1,6-Anhydro-N-acetyl-beta-muramate => N-Acetylmuramic acid 6-phosphate. ATP + 1,6-Anhydro-N-acetyl-beta-muramate + H2O <=> ADP + N-Acetylmuramic acid 6-phosphate (R12755, EC 2.7.1.170). Catalysed by anhydro-N-acetylmuramic acid kinase: BHY08_01125.
UDP-glucose => UDP-glucuronate. UDP-glucose + H2O + 2 NAD+ <=> UDP-glucuronate + 2 NADH + 2 H+ (R00286, EC 1.1.1.22). Catalysed by UDPglucose 6-dehydrogenase: BHY08_07780.
D-Fructose 6-phosphate <=> D-Mannose 6-phosphate. D-Mannose 6-phosphate <=> D-Fructose 6-phosphate (R00772, EC 5.3.1.8). Catalysed by mannose-6-phosphate isomerase: BHY08_07015.
UDP-glucose <=> UDP-alpha-D-galactose (R00291, EC 5.1.3.2). Catalysed by UDP-glucose 4-epimerase: BHY08_03565, BHY08_03575.
D-Glucosamine 6-phosphate => D-Fructose 6-phosphate. D-Glucosamine 6-phosphate + H2O <=> D-Fructose 6-phosphate + Ammonia (R00765, EC 3.5.99.6). Catalysed by glucosamine-6-phosphate deaminase: BHY08_06115.
UDP-N-acetyl-alpha-D-glucosamine <=> UDP-N-acetyl-D-mannosamine (R00420, EC 5.1.3.14). Catalysed by UDP-N-acetylglucosamine 2-epimerase (non-hydrolysing): BHY08_03035, BHY08_07775.
N-Acetyl-D-mannosamine 6-phosphate <=> N-Acetyl-D-glucosamine 6-phosphate. N-Acetyl-D-glucosamine 6-phosphate <=> N-Acetyl-D-mannosamine 6-phosphate (R02087, EC 5.1.3.9). Catalysed by N-acylglucosamine-6-phosphate 2-epimerase: BHY08_07445.
N-Acetyl-D-glucosamine 6-phosphate => D-Glucosamine 6-phosphate. N-Acetyl-D-glucosamine 6-phosphate + H2O <=> D-Glucosamine 6-phosphate + Acetate (R02059, EC 3.5.1.25). Catalysed by N-acetylglucosamine-6-phosphate deacetylase: BHY08_02945.
N-Acetyl-D-glucosamine => N-Acetyl-D-glucosamine 6-phosphate. Protein N(pi)-phospho-L-histidine + N-Acetyl-D-glucosamine <=> Protein histidine + N-Acetyl-D-glucosamine 6-phosphate (R05199, EC 2.7.1.193). Catalysed by sugar PTS system EIIA component: BHY08_07435.
N-Acetylmuramic acid 6-phosphate <=> N-Acetyl-D-glucosamine 6-phosphate. (R)-Lactate + N-Acetyl-D-glucosamine 6-phosphate <=> N-Acetylmuramic acid 6-phosphate + H2O (R08555, EC 4.2.1.126). Catalysed by N-acetylmuramic acid 6-phosphate etherase: BHY08_08730.
N-Acetylmuramate => N-Acetylmuramic acid 6-phosphate. N-Acetylmuramate + Protein N(pi)-phospho-L-histidine <=> N-Acetylmuramic acid 6-phosphate + Protein histidine (R08559, EC 2.7.1.192). Catalysed by sugar PTS system EIIA component: BHY08_07435.
D-Glucose 1-phosphate => dTDP-glucose. dTTP + D-Glucose 1-phosphate <=> Diphosphate + dTDP-glucose (R02328, EC 2.7.7.24). Catalysed by glucose-1-phosphate thymidylyltransferase: BHY08_07670.
D-Mannose => D-Mannose 6-phosphate. Protein N(pi)-phospho-L-histidine + D-Mannose <=> Protein histidine + D-Mannose 6-phosphate (R02630, EC 2.7.1.191). Catalysed by mannose PTS system EIIA component: BHY08_09930; mannose PTS system EIIAB component: BHY08_06865, BHY08_06870; mannose PTS system EIIC component: BHY08_06860; mannose PTS system EIID component: BHY08_06855, BHY08_09915.
D-Glucose => alpha-D-Glucose 6-phosphate. Protein N(pi)-phospho-L-histidine + D-Glucose <=> Protein histidine + alpha-D-Glucose 6-phosphate (R02738, EC 2.7.1.199). Catalysed by sugar PTS system EIIA component: BHY08_07435; glucose PTS system EIICB or EIICBA component: BHY08_07440.
N-Acetyl-D-galactosamine => N-Acetyl-D-galactosamine 6-phosphate. N-Acetyl-D-galactosamine + Protein N(pi)-phospho-L-histidine <=> N-Acetyl-D-galactosamine 6-phosphate + Protein histidine (R08366, EC 2.7.1.-). Catalysed by N-acetylgalactosamine PTS system EIIA component: BHY08_00960; N-acetylgalactosamine PTS system EIIB component: BHY08_00945; N-acetylgalactosamine PTS system EIIC component: BHY08_00950; N-acetylgalactosamine PTS system EIID component: BHY08_00955.
D-Galactosamine => D-Galactosamine 6-phosphate. D-Galactosamine + Protein N(pi)-phospho-L-histidine <=> D-Galactosamine 6-phosphate + Protein histidine (R08367, EC 2.7.1.-). Catalysed by N-acetylgalactosamine PTS system EIIA component: BHY08_00960.

## Modules complete in this genome
UDP-Glc biosynthesis, Glc => UDP-Glc (M00549)
UDP-Gal biosynthesis, Gal => UDP-Gal (M00554)
UDP-GlcNAc biosynthesis, prokaryotes, Fru-6P => UDP-GlcNAc (M00909)
